Cellular respiration > oxidative phosphorylation > NADH dehydrogenase complex > non-core modules > beta subcomplex > component NDUFB2
Triticum dicoccoides, MapMan bin assignment (PLAZA 5.0)

Identifier: 2.4.1.4.2.2
Parent bin: Cellular respiration > oxidative phosphorylation > NADH dehydrogenase complex > non-core modules > beta subcomplex

Genes assigned to this bin (2):
- TRIDC7AG076080
- TRIDC7BG072750
